MapMan bin: Coenzyme metabolism > tetrahydrofolate metabolism > dihydrofolate synthetase
Species: Setaria italica
Database: MapMan bin assignment (PLAZA 5.0)
Identifier: 7.5.4
Parent bin: Coenzyme metabolism > tetrahydrofolate metabolism

Genes assigned to this bin (1):
- Seita.2G382200
